Galactose metabolism in Haloferula luteola

Class: Carbohydrate metabolism. Proteins placed by automatic annotation (unreviewed entries).

Member: UDP-glucose 4-epimerase (EC 5.1.3.2). Genes: HNR46_002848 (A0A840VFK8)
  UDP-alpha-D-glucose = UDP-alpha-D-galactose [RHEA:22168]
